A KEGG organism pathway
Organism: Kushneria marisflavi (Prokaryotes > Bacteria > other Gammaproteobacteria > Kushneria)
Derived from the reference map by orthology, which does not show that the pathway is active here.

Reactions
  sn-Glycerol 3-phosphate => 1-Acyl-sn-glycerol 3-phosphate. sn-Glycerol 3-phosphate + Acyl-CoA <=> 1-Acyl-sn-glycerol 3-phosphate + CoA (R00851, EC 2.3.1.15). Catalysed by glycerol-3-phosphate O-acyltransferase: B9H00_03255.
  1-Acyl-sn-glycerol 3-phosphate => Phosphatidate. Phosphatidate + CoA <=> 1-Acyl-sn-glycerol 3-phosphate + Acyl-CoA (R02241, EC 2.3.1.51). Catalysed by 1-acyl-sn-glycerol-3-phosphate acyltransferase: B9H00_11675.
  Glycerol => sn-Glycerol 3-phosphate. ATP + Glycerol <=> ADP + sn-Glycerol 3-phosphate (R00847, EC 2.7.1.30). Catalysed by glycerol kinase: B9H00_16000.
  1,2-Diacyl-sn-glycerol => Phosphatidate. ATP + 1,2-Diacyl-sn-glycerol <=> ADP + Phosphatidate (R02240, EC 2.7.1.107). Catalysed by diacylglycerol kinase (ATP): B9H00_05390.
  Glycerol <=> Glycerone. Glycerol + NAD+ <=> Glycerone + NADH + H+ (R01034, EC 1.1.1.6). Catalysed by glycerol dehydrogenase: B9H00_10835.
  D-Glyceraldehyde <=> D-Glycerate. D-Glyceraldehyde + NAD+ + H2O <=> D-Glycerate + NADH + H+ (R01752, EC 1.2.1.3). Catalysed by aldehyde dehydrogenase (NAD+): B9H00_08345, B9H00_10275.
  D-Glycerate => 2-Phospho-D-glycerate. D-Glycerate + ATP <=> 2-Phospho-D-glycerate + ADP (R08572, EC 2.7.1.165). Catalysed by glycerate 2-kinase: B9H00_05675.
  Glycerol <=> D-Glyceraldehyde. Glycerol + NADP+ <=> D-Glyceraldehyde + NADPH + H+ (R01041, EC 1.1.1.2). Catalysed by alcohol dehydrogenase (NADP+): B9H00_03430.
  Acyl-[acyl-carrier protein] => Acyl phosphate. Acyl-[acyl-carrier protein] + Orthophosphate <=> Acyl phosphate + Acyl-carrier protein (R12240, EC 2.3.1.274). Catalysed by phosphate acyltransferase: B9H00_00995.

Name of this pathway: Glycerolipid metabolism - Kushneria marisflavi
KEGG pathway kma00561
Class: Metabolism > Lipid metabolism
